A KEGG organism pathway
Organism: Macrotis lagotis (bilby) (Eukaryotes > Animals > Mammals > other Metatheria)
Projected from a reference pathway through KEGG orthologs, so not all of it need apply to this organism.
Only part of this genome's gene assignments is listed here.

Reaction sequence 1
1. C22970 => C22971. C22970 + H2O <=> C22971 + Hexadecanoic acid (R13398, EC 3.-.-.-). Catalysed by GPI inositol-deacylase: PGAP1 (141507598).
2. C22971 => C22963. C22971 + H2O <=> C22963 + Ethanolamine phosphate (R13399, EC 3.1.-.-). Catalysed by ethanolamine phosphate phosphodiesterase: MPPE1 (141502434).
3. C22963 => C22964. C22963 + H2O <=> C22964 + Unsaturated fatty acid (R13394, EC 3.1.1.-). Catalysed by post-GPI attachment to proteins factor 3: PGAP3 (141513832).
4. C22964 => C22965. C22964 + Stearoyl-CoA <=> C22965 + CoA (R13396, EC 2.3.1.-). Catalysed by post-GPI attachment to proteins factor 2: PGAP2 (141508583).

Reaction sequence 2 (genes listed for only part of it)
1. 1-Phosphatidyl-D-myo-inositol => (GlcNAc)1 (Ino-P)1. UDP-N-acetyl-D-glucosamine + 1-Phosphatidyl-D-myo-inositol <=> UDP + G00143 (R05916, EC 2.4.1.198). Catalysed by phosphatidylinositol N-acetylglucosaminyltransferase subunit A: PIGA (141491445); phosphatidylinositol N-acetylglucosaminyltransferase subunit H: PIGH (141522558); phosphatidylinositol N-acetylglucosaminyltransferase subunit C: PIGC (141512793); phosphatidylinositol N-acetylglucosaminyltransferase subunit Q: PIGQ (141495569); phosphatidylinositol N-acetylglucosaminyltransferase subunit P: 141500265, PIGP (141506847); dolichol phosphate-mannose biosynthesis regulatory protein: DPM2 (141505321); phosphatidylinositol N-acetylglucosaminyltransferase subunit Y: 141501208.
2. (GlcNAc)1 (Ino-P)1 => (GlcN)1 (Ino-P)1. G00143 + H2O <=> G00144 + Acetate (R05917, EC 3.5.1.89). Catalysed by N-acetylglucosaminylphosphatidylinositol deacetylase: PIGL (141488859).
3. (GlcN)1 (Ino-P)1 => (GlcN)1 (Ino(acyl)-P)1. Reaction R05918.
4. (GlcN)1 (Ino(acyl)-P)1 => (GlcN)1 (Ino(acyl)-P)1 (Man)1. Dolichyl phosphate D-mannose + G00145 <=> Dolichyl phosphate + G00146 (R05919, EC 2.4.1.-). Catalysed by GPI mannosyltransferase 1 subunit M: PIGM (141513363).
5. (GlcN)1 (Ino(acyl)-P)1 (Man)1 <=> (GlcN)1 (Ino(acyl)-P)1 (Man)2. Reaction R12350.
6. (GlcN)1 (Ino(acyl)-P)1 (Man)2 <=> (GlcN)1 (Ino(acyl)-P)1 (Man)2 (EtN)1 (P)1. G13128 + Phosphatidylethanolamine <=> G00148 + 1,2-Diacyl-sn-glycerol (R12351, EC 2.7.-.-). Catalysed by GPI ethanolamine phosphate transferase 1: PIGN (141502574).
7. (GlcN)1 (Ino(acyl)-P)1 (Man)2 (EtN)1 (P)1 => (GlcN)1 (Ino(acyl)-P)1 (Man)3 (EtN)1 (P)1. Dolichyl phosphate D-mannose + G00148 <=> Dolichyl phosphate + G00149 (R05922, EC 2.4.1.-). Catalysed by GPI mannosyltransferase 3: PIGB (141521752).
8. (GlcN)1 (Ino(acyl)-P)1 (Man)3 (EtN)1 (P)1 => (GlcN)1 (Ino(acyl)-P)1 (Man)3 (EtN)2 (P)2. Phosphatidylethanolamine + G00149 <=> 1,2-Diacyl-sn-glycerol + G13044 (R08107, EC 2.7.-.-). Catalysed by GPI ethanolamine phosphate transferase 2/3 subunit F: PIGF (141501332).
9. (GlcN)1 (Ino(acyl)-P)1 (Man)3 (EtN)2 (P)2 => (GlcN)1 (Ino(acyl)-P)1 (Man)3 (EtN)3 (P)3. Phosphatidylethanolamine + G13044 <=> 1,2-Diacyl-sn-glycerol + G13152 (R12702, EC 2.7.-.-). Catalysed by GPI ethanolamine phosphate transferase 2/3 subunit F: PIGF; ethanolamine phosphate transferase 2 subunit G: PIGG (141518256).

Further reactions
  Dolichyl phosphate D-mannose + (GlcN)1 (Ino(acyl)-P)1 (Man)3 (EtN)1 (P)1 => (GlcN)1 (Ino(acyl)-P)1 (Man)4 (EtN)1 (P)1. Dolichyl phosphate D-mannose + G00149 <=> Dolichyl phosphate + G00140 (R07129, EC 2.4.1.-). Catalysed by GPI mannosyltransferase 4: PIGZ (141490632).
  (GlcN)1 (Ino(acyl)-P)1 (Man)4 (EtN)1 (P)1 + Phosphatidylethanolamine => (GlcN)1 (Ino(acyl)-P)1 (Man)4 (EtN)2 (P)2. Phosphatidylethanolamine + G00140 <=> 1,2-Diacyl-sn-glycerol + G00141 (R05923, EC 2.7.-.-). Catalysed by GPI ethanolamine phosphate transferase 2/3 subunit F: PIGF.
  (GlcN)1 (Ino(acyl)-P)1 (Man)4 (EtN)2 (P)2 + Phosphatidylethanolamine => (GlcN)1 (Ino(acyl)-P)1 (Man)4 (EtN)3 (P)3. Phosphatidylethanolamine + G00141 <=> 1,2-Diacyl-sn-glycerol + G00151 (R05924, EC 2.7.-.-). Catalysed by GPI ethanolamine phosphate transferase 2/3 subunit F: PIGF; ethanolamine phosphate transferase 2 subunit G: PIGG.
  C22972 => Hexadecanoic acid + C22966. C22972 + H2O <=> C22966 + Hexadecanoic acid (R12687, EC 3.-.-.-). Catalysed by GPI inositol-deacylase: PGAP1.
  C22966 => C22967. C22966 + H2O <=> C22967 + Unsaturated fatty acid (R13395, EC 3.1.1.-). Catalysed by post-GPI attachment to proteins factor 3: PGAP3.
  (GlcN)1 (Man)3 (EtN)2 (P)2 (protein)1 (Ino-P)1 => (GalNAc)1 (GlcN)1 (Man)3 (EtN)2 (P)2 (protein)1 (Ino-P)1. UDP-N-acetyl-D-galactosamine + G13046 <=> UDP + G13350 (R13390). Catalysed by post-GPI attachment to proteins factor 4: PGAP4 (141495832).
  (GalNAc)1 (GlcN)1 (Man)3 (EtN)2 (P)2 (protein)1 (Ino-P)1 => (Gal)1 (GalNAc)1 (GlcN)1 (Man)3 (EtN)2 (P)2 (protein)1 (Ino-P)1. UDP-D-galactose + G13350 <=> UDP + G13351 (R13391, EC 2.4.1.62). Catalysed by ganglioside galactosyltransferase: B3GALT4 (141523409).

Other genes on the map
  GPAA1 (141500152): GPI-anchor transamidase subunit GAA1 [K05289]
  PIGK (141512305): GPI-anchor transamidase subunit K [K05290]
  PIGS (141488735): GPI-anchor transamidase subunit S [K05291]
  PIGT (141504803): GPI-anchor transamidase subunit T [K05292]
  PIGU (141505866): GPI-anchor transamidase subunit U [K05293]

The pathway described above: Glycosylphosphatidylinositol (GPI)-anchor biosynthesis - Macrotis lagotis (bilby)
KEGG pathway mlao00563
Class: Metabolism > Glycan biosynthesis and metabolism

Modules complete in this genome
  GPI-anchor remodeling (M00983)
